Integrated stress response (ISR) signaling pathway - Scyliorhinus torazame (cloudy catshark)
KEGG pathway stoz04156
Organism: Scyliorhinus torazame (cloudy catshark) (Eukaryotes > Animals > other Vertebrates > Cartilaginous fishes)
The steps and any description are KEGG's general ones. This genome's genes are matched to them by orthology.
Only part of this genome's gene assignments is listed here.
Class: Cellular Processes > Cell growth and death

Genes:
- 140396523: translation initiation factor 2 subunit 1 [K03237]
- eif2s3 (140427998): translation initiation factor 2 subunit 3 [K03242]
- 140426969: translation initiation factor eIF-2B subunit beta [K03754]
- hspa9 (140426778): molecular chaperone DnaK [K04043]
- hspd1 (140392996): chaperonin GroEL [K04077; EC 5.6.1.7]
- ppp1cc (140407767): serine/threonine-protein phosphatase PP1 catalytic subunit [K06269; EC 3.1.3.16]
- ppp1cb (140411100): serine/threonine-protein phosphatase PP1 catalytic subunit [K06269; EC 3.1.3.16]
- 140411304: serine/threonine-protein phosphatase PP1 catalytic subunit [K06269; EC 3.1.3.16]
- mtor (140392811): serine/threonine-protein kinase mTOR [K07203; EC 2.7.11.1]
- rptor (140395624): regulatory associated protein of mTOR [K07204]
- chac2 (140424548): glutathione-specific gamma-glutamylcyclotransferase [K07232; EC 4.3.2.7]
- mlst8 (140394162): target of rapamycin complex subunit LST8 [K08266]
- gabarapb (140404641): GABA(A) receptor-associated protein [K08341]
- gabarapl2 (140430479): GABA(A) receptor-associated protein [K08341]
- hspa5 (140399171): endoplasmic reticulum chaperone BiP [K09490; EC 5.6.1.10]
- deptor (140385330): DEP domain-containing mTOR-interacting protein [K20402]
- 140428422: DEP domain-containing mTOR-interacting protein [K20402]
